# Folate transport and metabolism - Conchiformibius steedae
KEGG pathway cste04981
Organism: Conchiformibius steedae (Prokaryotes > Bacteria > Betaproteobacteria > Conchiformibius)
The steps and any description are KEGG's general ones. This genome's genes are matched to them by orthology.
Only part of this genome's gene assignments is listed here.
Class: Organismal Systems > Digestive system

## Genes
* H3L98_05670: dihydrofolate reductase [K00287; EC 1.5.1.3]
* H3L98_09825: thymidylate synthase [K00560; EC 2.1.1.45]
* H3L98_02530: serine hydroxymethyltransferase [K00600; EC 2.1.2.1]
* H3L98_05950: 5-formyltetrahydrofolate cyclo-ligase [K01934; EC 6.3.3.2]
